L-valine biosynthesis in Aerophototrophica crusticola

Class: Amino-acid biosynthesis. Proteins placed by automatic annotation (unreviewed entries).

Sub-pathway: L-valine from pyruvate
Step 1 of 4: acetolactate synthase (EC 2.2.1.6). Genes: HHL28_10870 (A0A858R810), ilvN (HHL28_10865, A0A858R951)
  2 pyruvate + H(+) = (2S)-2-acetolactate + CO2 [RHEA:25249]
Step 2 of 4: ketol-acid reductoisomerase (NADP(+)) (EC 1.1.1.86); ketol-acid reductoisomerase [NAD(P)(+)] (EC 1.1.1.383). Genes: ilvC (HHL28_10845, A0A858R8J6)
  (2R)-2,3-dihydroxy-3-methylbutanoate + NADP(+) = (2S)-2-acetolactate + NADPH + H(+) [RHEA:22068]
  (2R,3R)-2,3-dihydroxy-3-methylpentanoate + NADP(+) = (S)-2-ethyl-2-hydroxy-3-oxobutanoate + NADPH + H(+) [RHEA:13493]
Step 3 of 4: dihydroxy-acid dehydratase (EC 4.2.1.9). Genes: ilvD (HHL28_07180, A0A858R6T1)
  (2R)-2,3-dihydroxy-3-methylbutanoate = 3-methyl-2-oxobutanoate + H2O [RHEA:24809]
  (2R,3R)-2,3-dihydroxy-3-methylpentanoate = (S)-3-methyl-2-oxopentanoate + H2O [RHEA:27694]
Step 4 of 4: branched-chain-amino-acid transaminase (EC 2.6.1.42). Genes: ilvE (HHL28_10325, A0A858R7T9)
  L-valine + 2-oxoglutarate = 3-methyl-2-oxobutanoate + L-glutamate [RHEA:24813]
  L-isoleucine + 2-oxoglutarate = (S)-3-methyl-2-oxopentanoate + L-glutamate [RHEA:24801]
  L-leucine + 2-oxoglutarate = 4-methyl-2-oxopentanoate + L-glutamate [RHEA:18321]
